# Inositol phosphate metabolism - Frigoribacterium sp. NBH87
KEGG pathway frn00562
Organism: Frigoribacterium sp. NBH87 (Prokaryotes > Bacteria > Actinomycetota > Frigoribacterium)
The steps and any description are KEGG's general ones. This genome's genes are matched to them by orthology.
Class: Metabolism > Carbohydrate metabolism

[Reactions]
* 1D-myo-Inositol 3-phosphate => myo-Inositol. 1D-myo-Inositol 3-phosphate + H2O <=> myo-Inositol + Orthophosphate (R01187, EC 3.1.3.25). Catalysed by myo-inositol-1(or 4)-monophosphatase: F1C15_13365.
* Inositol 1-phosphate => myo-Inositol. Inositol 1-phosphate + H2O <=> myo-Inositol + Orthophosphate (R01185, EC 3.1.3.25). Catalysed by myo-inositol-1(or 4)-monophosphatase: F1C15_13365.
* myo-Inositol <=> 2,4,6/3,5-Pentahydroxycyclohexanone. myo-Inositol + NAD+ <=> 2,4,6/3,5-Pentahydroxycyclohexanone + NADH + H+ (R01183, EC 1.1.1.18). Catalysed by myo-inositol 2-dehydrogenase / D-chiro-inositol 1-dehydrogenase: F1C15_06190.
* 2,4,6/3,5-Pentahydroxycyclohexanone <=> 3D-3,5/4-Trihydroxycyclohexane-1,2-dione. 2,4,6/3,5-Pentahydroxycyclohexanone <=> 3D-3,5/4-Trihydroxycyclohexane-1,2-dione + H2O (R02782, EC 4.2.1.44). Catalysed by inosose dehydratase: F1C15_06195.
* 3D-3,5/4-Trihydroxycyclohexane-1,2-dione => 5-Deoxy-D-glucuronate. 3D-3,5/4-Trihydroxycyclohexane-1,2-dione + H2O <=> 5-Deoxy-D-glucuronate (R08603, EC 3.7.1.22). Catalysed by 3D-(3,5/4)-trihydroxycyclohexane-1,2-dione acylhydrolase (decyclizing): iolD (F1C15_06200).
* 5-Deoxy-D-glucuronate <=> 2-Deoxy-5-keto-D-gluconic acid (R08503, EC 5.3.1.30). Catalysed by 5-deoxy-glucuronate isomerase: iolB (F1C15_06205).
* 2-Deoxy-5-keto-D-gluconic acid => 2-Deoxy-5-keto-D-gluconic acid 6-phosphate. 2-Deoxy-5-keto-D-gluconic acid + ATP <=> 2-Deoxy-5-keto-D-gluconic acid 6-phosphate + ADP (R05661, EC 2.7.1.92). Catalysed by 5-dehydro-2-deoxygluconokinase: iolC (F1C15_06220).
* 3-Oxopropanoate => Acetyl-CoA. 3-Oxopropanoate + CoA + NAD+ <=> Acetyl-CoA + CO2 + NADH + H+ (R00705, EC 1.2.1.18, 1.2.1.27). Catalysed by malonate-semialdehyde dehydrogenase (acetylating) / methylmalonate-semialdehyde dehydrogenase: F1C15_06210.
* 3-Oxopropanoate => Acetyl-CoA. 3-Oxopropanoate + CoA + NADP+ <=> Acetyl-CoA + CO2 + NADPH + H+ (R00706, EC 1.2.1.18). Catalysed by malonate-semialdehyde dehydrogenase (acetylating) / methylmalonate-semialdehyde dehydrogenase: F1C15_06210.
* Glycerone phosphate => D-Glyceraldehyde 3-phosphate. D-Glyceraldehyde 3-phosphate <=> Glycerone phosphate (R01015, EC 5.3.1.1). Catalysed by triosephosphate isomerase (TIM): F1C15_01930, F1C15_12630.
* myo-Inositol 4-phosphate => myo-Inositol. myo-Inositol 4-phosphate + H2O <=> myo-Inositol + Orthophosphate (R01186, EC 3.1.3.25). Catalysed by myo-inositol-1(or 4)-monophosphatase: F1C15_13365.
* 1D-chiro-Inositol <=> 1-Keto-D-chiro-inositol. 1D-chiro-Inositol + NAD+ <=> 1-Keto-D-chiro-inositol + NADH + H+ (R09951, EC 1.1.1.369). Catalysed by myo-inositol 2-dehydrogenase / D-chiro-inositol 1-dehydrogenase: F1C15_06190.
